# Protein biosynthesis > organelle machinery > plastidial ribosome > large ribosomal subunit proteome > component psRPL28

Organism: Spirodela polyrhiza
Source: MapMan bin assignment (PLAZA 5.0)

Genes assigned to this bin (1):
- Spipo1G0008200

Identifier: 17.7.2.1.24
Parent bin: Protein biosynthesis > organelle machinery > plastidial ribosome > large ribosomal subunit proteome
